One subsystem of EMBL GEMs Azospirillum lipoferum R1C, a genome-scale metabolic model of Azospirillum lipoferum R1C: 22 reactions and 26 genes.
The model file names no subsystems; reactions are grouped by the subsystem or pathway that their identifiers have in BiGG, VMH, KEGG or MetaCyc, so a group may be only a fragment of its pathway.

- L-Aspartate + Carbamoyl phosphate → N-Carbamoyl-L-aspartate + H+ + Phosphate in the cytosol. Aspartate carbamoyltransferase (EC 2.1.3.2), encoded by WP_085556588.1.
- (S)-Dihydroorotate + H2O ⇌ N-Carbamoyl-L-aspartate + H+ in the cytosol. Dihydroorotase (EC 3.5.2.3), encoded by WP_085554666.1 or WP_085556465.1 or WP_085556587.1.
- ATP + L-Glutamine + H2O + UTP → ADP + CTP + L-Glutamate + 2 H+ + Phosphate in the cytosol. CTP synthase (glutamine) (EC 6.3.4.2), encoded by WP_085556241.1.
- (S)-Dihydroorotate + Menaquinone 8 → Menaquinol 8 + Orotate in the cytosol. Dihydroorotic acid (menaquinone-8), no gene assigned.
- Orotidine 5'-phosphate + Diphosphate ⇌ Orotate + 5-Phospho-alpha-D-ribose 1-diphosphate in the cytosol. Orotate phosphoribosyltransferase (EC 2.4.2.10), encoded by WP_085556400.1.
- L-Glutamine + H2O + 5-Phospho-alpha-D-ribose 1-diphosphate → L-Glutamate + Diphosphate + 5-Phospho-beta-D-ribosylamine in the cytosol. Glutamine phosphoribosyldiphosphate amidotransferase (EC 2.4.2.14), encoded by WP_085556657.1.
- ATP + Glycine + 5-Phospho-beta-D-ribosylamine ⇌ ADP + N1-(5-Phospho-D-ribosyl)glycinamide + H+ + Phosphate in the cytosol. Phosphoribosylglycinamide synthase (EC 6.3.4.13), encoded by WP_085556466.1 or WP_085556637.1.
- 10-Formyltetrahydrofolate + N1-(5-Phospho-D-ribosyl)glycinamide ⇌ N2-Formyl-N1-(5-phospho-D-ribosyl)glycinamide + H+ + 5,6,7,8-Tetrahydrofolate in the cytosol. Phosphoribosylglycinamide formyltransferase (EC 2.1.2.2), encoded by WP_085557350.1 or WP_085557653.1.
- ATP + N2-Formyl-N1-(5-phospho-D-ribosyl)glycinamide + L-Glutamine + H2O → ADP + 2-(Formamido)-N1-(5-phospho-D-ribosyl)acetamidine + L-Glutamate + H+ + Phosphate in the cytosol. Phosphoribosylformylglycinamidine synthase (EC 6.3.5.3), encoded by WP_085555086.1 or WP_085555087.1.
- ATP + 2-(Formamido)-N1-(5-phospho-D-ribosyl)acetamidine → ADP + 5-amino-1-(5-phospho-D-ribosyl)imidazole + 2 H+ + Phosphate in the cytosol. Phosphoribosylaminoimidazole synthase (EC 6.3.3.1), encoded by WP_085556637.1.
- 10-Formyltetrahydrofolate + 5-Amino-1-(5-Phospho-D-ribosyl)imidazole-4-carboxamide ⇌ 5-Formamido-1-(5-phospho-D-ribosyl)imidazole-4-carboxamide + 5,6,7,8-Tetrahydrofolate in the cytosol. Phosphoribosylaminoimidazolecarboxamide formyltransferase (EC 2.1.2.3), encoded by WP_085555357.1.
- H2O + IMP ⇌ 5-Formamido-1-(5-phospho-D-ribosyl)imidazole-4-carboxamide in the cytosol. IMP cyclohydrolase (EC 3.5.4.10), encoded by WP_085555357.1.
- ATP + Formate + N1-(5-Phospho-D-ribosyl)glycinamide → ADP + N2-Formyl-N1-(5-phospho-D-ribosyl)glycinamide + H+ + Phosphate in the cytosol. GAR transformylase-T (EC 2.1.2.-), encoded by WP_085557653.1.
- H+ + Orotidine 5'-phosphate → CO2 + UMP in the cytosol. Orotidine-5'-phosphate decarboxylase (EC 4.1.1.23), encoded by WP_085555818.1.
- 5-amino-1-(5-phospho-D-ribosyl)imidazole-4-carboxylate + L-Aspartate + ATP → (S)-2-[5-Amino-1-(5-phospho-D-ribosyl)imidazole-4-carboxamido]succinate + ADP + H+ + Phosphate in the cytosol. Phosphoribosylaminoimidazolesuccinocarboxamide synthase (EC 6.3.2.6), encoded by WP_085552770.1 or WP_085555081.1.
- (S)-2-[5-Amino-1-(5-phospho-D-ribosyl)imidazole-4-carboxamido]succinate ⇌ 5-Amino-1-(5-Phospho-D-ribosyl)imidazole-4-carboxamide + Fumarate in the cytosol. Adenylosuccinate lyase (EC 4.3.2.2), encoded by WP_085555077.1.
- N6-(1,2-Dicarboxyethyl)-AMP ⇌ AMP + Fumarate in the cytosol. Adenylsuccinate lyase (EC 4.3.2.2), encoded by WP_085555077.1.
- L-Aspartate + GTP + IMP → N6-(1,2-Dicarboxyethyl)-AMP + GDP + 2 H+ + Phosphate in the cytosol. Adenylosuccinate synthase (EC 6.3.4.4), encoded by WP_085554434.1.
- GMP + 2 H+ + NADPH → IMP + NADP+ + Ammonium in the cytosol. GMP reductase (EC 1.7.1.7), encoded by WP_085552523.1.
- H2O + IMP + NAD+ → H+ + NADH + Xanthosine 5'-phosphate in the cytosol. IMP dehydrogenase (EC 1.1.1.205), encoded by WP_085554231.1 or WP_085555427.1 or WP_085556729.1.
- ATP + Ammonium + Xanthosine 5'-phosphate → AMP + GMP + 2 H+ + Diphosphate in the cytosol. GMP synthase (EC 6.3.5.2), encoded by WP_085556758.1 or WP_085557026.1 or WP_085558138.1.
- ATP + L-Glutamine + H2O + Xanthosine 5'-phosphate → AMP + L-Glutamate + GMP + 2 H+ + Diphosphate in the cytosol. GMP synthase (EC 6.3.5.2), encoded by WP_085556758.1 or WP_085557026.1 or WP_085558138.1.

Subsystem: Purine and Pyrimidine Biosynthesis